Polyunsaturated fatty acid biosynthesis in Corchorus capsularis

Class: Lipid metabolism. Proteins placed by automatic annotation (unreviewed entries).

Other members. Genes: CCACVL1_30643 (A0A1R3FW49), CCACVL1_22526 (A0A1R3GY08), CCACVL1_10861 (A0A1R3IP54), CCACVL1_10463 (A0A1R3IR33), CCACVL1_04186 (A0A1R3JUQ0)
